Cysteine and methionine metabolism in Cucumis sativus
Subsystem of Path2Models BMID000000142512, a genome-scale metabolic model of Cucumis sativus. It holds 35 reactions and 77 genes.
The model assigns no subsystems; reactions are grouped by the KEGG pathway of their KEGG reaction, so a group may be only a fragment of its pathway. Arrows are two-way because the pipeline did not curate directions.

1. ATP:L-aspartate 4-phosphotransferase (MNXR861_i), EC 2.7.2.4
   ATP + L-aspartate(1-) ⇌ 4-phosphonato-L-aspartic acid(2-) + ADP  (intracellular)
   Genes: LOC101202843 or LOC101222001

2. L-Aspartate-4-semialdehyde:NADP+ oxidoreductase (phosphorylating) (MNXR832_i), EC 1.2.1.11
   H(+) + 4-phosphonato-L-aspartic acid(2-) + NADPH ⇌ L-aspartate 4-semialdehyde + NADP(+) + phosphate  (intracellular)
   Genes: LOC101206329

3. L-Homoserine:NAD+ oxidoreductase (MNXR3044_i), EC 1.1.1.3
   H(+) + NADH(2-) + L-aspartate 4-semialdehyde ⇌ L-homoserine zwitterion + NAD(+)  (intracellular)
   Genes: LOC101202843

4. L-homoserine:NADP+ oxidoreductase (MNXR3045_i), EC 1.1.1.3
   H(+) + L-aspartate 4-semialdehyde + NADPH ⇌ L-homoserine zwitterion + NADP(+)  (intracellular)
   Genes: LOC101202843

5. 3-Mercaptolactate:NAD+ oxidoreductase (MNXR31849_i), EC 1.1.1.27
   H(+) + NADH(2-) + 3-mercaptopyruvate ⇌ NAD(+) + 3-Mercaptolactate  (intracellular)
   Genes: LOC101217863 or 101230822

6. 5-Methylthio-5-deoxy-D-ribose-1-phosphate ketol-isomerase (MNXR3650_i), EC 5.3.1.23
   S-methyl-5-thio-alpha-D-ribose 1-phosphate(2-) ⇌ S-methyl-5-thio-D-ribulose 1-phosphate(2-)  (intracellular)
   Genes: LOC101210526

7. ATP:S5-methyl-5-thio-D-ribose 1-phosphotransferase (MNXR55736_i), EC 2.7.1.100
   H(+) + S-methyl-5-thio-alpha-D-ribose 1-phosphate(2-) + ADP ⇌ ATP + 5-S-methyl-5-thio-alpha-D-ribofuranose  (intracellular)
   Genes: LOC101222633 or 101224000

8. Methylthioadenosine methylthioribohydrolase (MNXR55735_i), EC 3.2.2.16, 3.2.2.9
   adenine + 5-S-methyl-5-thio-alpha-D-ribofuranose ⇌ 5'-S-methyl-5'-thioadenosine + H2O  (intracellular)
   Genes: LOC101204791

9. S-adenosyl-L-methionine methylthioadenosine-lyase (1-aminocyclopropane-1-carboxylate-forming) (MNXR5646_i), EC 4.4.1.14
   H(+) + 1-aminocyclopropanecarboxylic acid zwitterion + 5'-S-methyl-5'-thioadenosine ⇌ S-adenosyl-L-methionine  (intracellular)
   Genes: CS-ACS2 or LOC101216963 or 101227710 or 101227775 or 101231462

10. S-adenosyl-L-methionine carboxy-lyase [(5-deoxy-5-adenosyl)(3-aminopropyl)methylsulfonium-forming] (MNXR484_i), EC 4.1.1.50
   H(+) + S-adenosyl-L-methionine ⇌ CO(2) + S-adenosylmethioninaminium  (intracellular)
   Genes: LOC101216328 or LOC101215844 or 101225332

11. S-adenosylmethioninamine:putrescine 3-aminopropyltransferase (MNXR4892_i), EC 2.5.1.16
   H(+) + spermidine(3+) + 5'-S-methyl-5'-thioadenosine ⇌ putrescine + S-adenosylmethioninaminium  (intracellular)
   Genes: LOC101210030 or LOC101213410 or LOC101214242 or LOC101221659 or LOC101221818 or LOC101222254 or 101224310 or 101227502 or 101228335

12. S-adenosylmethioninamine:spermidine 3-aminopropyltransferase (MNXR4895_i), EC 2.5.1.16, 2.5.1.22
   H(+) + 5'-S-methyl-5'-thioadenosine + spermine(4+) ⇌ spermidine(3+) + S-adenosylmethioninaminium  (intracellular)
   Genes: LOC101210030 or LOC101213410 or LOC101214242 or LOC101221659 or LOC101221818 or LOC101222254 or 101224310 or 101227502 or 101228335

13. 1-aminocyclopropane-1-carboxylate oxygenase (ethylene-forming) (MNXR8187_i), EC 1.14.17.4
   CO(2) + 2 H2O + L-dehydroascorbate + hydrogen cyanide + ethene ⇌ 1-aminocyclopropanecarboxylic acid zwitterion + ascorbate + dioxygen  (intracellular)
   Genes: LOC101203726 or LOC101204103 or LOC101221460 or 101227454

14. 1,2-dihydroxy-5-(methylthio)pent-1-en-3-one:oxygen oxidoreductase (formate-forming) (MNXR57228_i), EC 1.13.11.54
   H(+) + 4-methylthio-2-oxobutanoate + formate ⇌ dioxygen + 1,2-dihydroxy-3-keto-5-methylthiopentene  (intracellular)
   Genes: LOC101204622 or LOC101222292 or 101227465

15. 1,2-dihydroxy-5-(methylthio)pent-1-en-3-one:oxygen oxidoreductase (formate- and CO-forming) (MNXR60401_i), EC 1.13.11.53
   H(+) + dioxygen + 1,2-dihydroxy-3-keto-5-methylthiopentene ⇌ H(+) + 3-(methylthio)propionate + carbon monoxide(1+) + formate  (intracellular)
   Genes: LOC101204622 or LOC101222292 or 101227465

16. L-Methionine:oxygen oxidoreductase (deaminating) (MNXR10201_i), EC 1.4.3.2
   H2O + dioxygen + L-methionine zwitterion ⇌ NH4(+) + hydrogen peroxide + 4-methylthio-2-oxobutanoate  (intracellular)
   Genes: LOC101212407 or LOC101221092 or 101229685 or 101231189

17. R07396 (MNXR32571_i), EC 2.6.1.2, 2.6.1.42, 2.6.1.5, 2.6.1.57, 2.6.1.6, 2.6.1.73
   4-methylthio-2-oxobutanoate + L-glutamate ⇌ 2-oxoglutarate + L-methionine zwitterion  (intracellular)
   Genes: LOC101212407 or LOC101221092 or 101229685 or 101231189

18. L-cysteate:2-oxoglutarate aminotransferase (MNXR31786_i), EC 2.6.1.1
   2-oxoglutarate + L-cysteate(1-) ⇌ 3-sulfonatopyruvate(2-) + L-glutamate  (intracellular)
   Genes: LOC101209562 or LOC101213892 or LOC101217299 or 101229776

19. 3-sulfino-L-alanine:2-oxoglutarate aminotransferase (MNXR54915_i), EC 2.6.1.-, 2.6.1.1
   2-oxoglutarate + 3-sulfino-L-alanine ⇌ 3-sulfinyl-pyruvate + L-glutamate  (intracellular)
   Genes: LOC101209562 or LOC101213892 or LOC101217299 or 101229776

20. L-Cysteine:2-oxoglutarate aminotransferase (MNXR30967_i), EC 2.6.1.1, 2.6.1.3
   2-oxoglutarate + L-cysteine zwitterion ⇌ 3-mercaptopyruvate + L-glutamate  (intracellular)
   Genes: LOC101209562 or LOC101213892 or LOC101217299 or 101229776

21. 3-Mercaptopyruvate:cyanide sulfurtransferase (MNXR5885_i), EC 2.8.1.2
   pyruvate + trioxidosulfanidosulfate(1-) ⇌ 3-mercaptopyruvate + HSO(3)(-)  (intracellular)
   Genes: LOC101220393 or 101230939

22. L-cysteine:2-oxoglutarate aminotransferase (MNXR1357_i), EC 2.6.1.1
   2-oxoglutarate + L-cysteine zwitterion ⇌ 3-mercaptopyruvate + glutamate(1-)  (intracellular)
   Genes: LOC101209562 or LOC101213892 or LOC101217299 or 101229776

23. 5-Methyltetrahydropteroyltri-L-glutamate:L-homocysteine S-methyltransferase (MNXR7613_i), EC 2.1.1.14
   homocysteine zwitterion + 5-methyltetrahydropteroyltri-L-glutamate(4-) ⇌ tetrahydropteroyltri-L-glutamate(4-) + L-methionine zwitterion  (intracellular)
   Genes: LOC101203129 or LOC101218702 or LOC101222636 or 101224620 or 101229106 or LOC101222725 or LOC101218830 or LOC101221323 or LOC101222725 or 101224198

24. ATP:L-methionine S-adenosyltransferase (MNXR3487_i), EC 2.5.1.6
   H2O + ATP + L-methionine zwitterion ⇌ diphosphate(3-) + S-adenosyl-L-methionine + phosphate  (intracellular)
   Genes: LOC101214617 or LOC101214617 or LOC101215251 or LOC101222328 or 101230781 or 101231419

25. S-Adenosyl-L-methionine:DNA (cytosine-5-)-methyltransferase (MNXR59724_i), EC 2.1.1.37
   H(+) + a DNA 5-methylcytosine + S-adenosyl-L-homocysteine ⇌ DNA-Cytosines + S-adenosyl-L-methionine  (intracellular)
   Genes: LOC101206078 or LOC101207925 or LOC101218956

26. S-Adenosyl-L-methionine:L-homocysteine S-methyltransferase (MNXR2929_i), EC 2.1.1.-, 2.1.1.10
   H(+) + S-adenosyl-L-homocysteine + L-methionine zwitterion ⇌ homocysteine zwitterion + S-adenosyl-L-methionine  (intracellular)
   Genes: LOC101222725 or LOC101218830 or LOC101221323 or LOC101222725 or 101224198 or LOC101203129 or LOC101218702 or LOC101222636 or 101224620 or 101229106

27. L-cystathionine L-homocysteine-lyase (deaminating; pyruvate-forming) (MNXR1361_i), EC 4.4.1.8
   H2O + L-cystathionine dizwitterion ⇌ homocysteine zwitterion + NH4(+) + pyruvate  (intracellular)
   Genes: LOC101216175

28. S-Adenosyl-L-homocysteine hydrolase (MNXR578_i), EC 3.3.1.1
   S-adenosyl-L-homocysteine + H2O ⇌ homocysteine zwitterion + adenosine  (intracellular)
   Genes: LOC101215667

29. 5-Methyltetrahydrofolate:L-homocysteine S-methyltransferase (MNXR3495_i), EC 2.1.1.13, 2.1.1.14
   L-methionine zwitterion + (6S)-5,6,7,8-tetrahydrofolate ⇌ homocysteine zwitterion + 5-methyltetrahydrofolate(2-)  (intracellular)
   Genes: LOC101203129 or LOC101222725 or LOC101218702 or LOC101218830 or LOC101221323 or LOC101222636 or LOC101222725 or 101224198 or 101224620 or 101229106

30. Trimethylaminoacetate:L-homosysteine S-methyltransferase (MNXR949_i), EC 2.1.1.5
   homocysteine zwitterion + betaine ⇌ N,N-dimethylglycine zwitterion + L-methionine zwitterion  (intracellular)
   Genes: LOC101203129 or LOC101222725 or LOC101218702 or LOC101218830 or LOC101221323 or LOC101222636 or LOC101222725 or 101224198 or 101224620 or 101229106

31. L-methionine methanethiol-lyase (deaminating;2-oxobutanoate-forming) (MNXR3491_i), EC 4.4.1.11
   H2O + L-methionine zwitterion ⇌ NH4(+) + 2-oxobutanoate + methanethiol  (intracellular)
   Genes: LOC101207013 or LOC101214172 or 101228796 or 101232070

32. L-Cystine L-Cysteine-lyase (deaminating) (MNXR1351_i), EC 4.4.1.1, 4.4.1.8
   H2O + L-cystine zwitterion ⇌ NH4(+) + pyruvate + 3-disulfanyl-L-alanine zwitterion  (intracellular)
   Genes: LOC101216175

33. L-Cysteine hydrogen-sulfide-lyase (deaminating; pyruvate-forming) (MNXR32753_i), EC 4.1.99.1, 4.4.1.1, 4.4.1.8
   H2O + L-cysteine zwitterion ⇌ H(+) + NH4(+) + pyruvate + hydrogen sulfide  (intracellular)
   Genes: LOC101216175

34. O3-acetyl-L-serine:hydrogen-sulfide 2-amino-2-carboxyethyltransferase (MNXR30965_i), EC 2.5.1.47, 2.5.1.49, 2.5.1.65, 4.2.99.8
   acetate + L-cysteine zwitterion ⇌ O-acetyl-L-serine zwitterion + hydrogen sulfide  (intracellular)
   Genes: LOC101212693 or LOC101216270 or LOC101216623 or LOC101218606 or LOC101218750 or 101229988 or 101232065 or 101232135

35. acetyl-CoA:L-serine O-acetyltransferase (MNXR4808_i), EC 2.3.1.30
   CoA + O-acetyl-L-serine zwitterion ⇌ acetyl-CoA(4-) + L-serine  (intracellular)
   Genes: LOC101213467 or LOC101214580 or 101231382